Lj0g3v0284449 targets (part 2 of 4)
Lotus japonicus, PlantRegMap

Method: promoter scan with the factor's binding motif, no further support

Genes with the motif in their promoter, continued:
Lj6g3v2245570, Lj3g3v0397400, Lj4g3v1335540, Lj1g3v2156570, Lj1g3v3690360, Lj0g3v0104899, Lj1g3v2534920, Lj0g3v0214059, Lj1g3v2983460, Lj0g3v0283279, Lj0g3v0005629, Lj0g3v0048289, Lj1g3v0244410, Lj0g3v0241339, Lj0g3v0089209, Lj3g3v0966520, Lj4g3v0816830, Lj2g3v3069810, Lj1g3v3597210, Lj1g3v2610290, Lj2g3v0462730, Lj1g3v0270420, Lj6g3v1318580, Lj3g3v1339080, Lj5g3v0627050,
Lj1g3v2979240, Lj0g3v0015469, Lj0g3v0047399, Lj5g3v2298070, Lj2g3v0740640, Lj6g3v1413760, Lj6g3v0647520, Lj0g3v0026929, Lj0g3v0096979, Lj0g3v0258029, Lj1g3v1091230, Lj2g3v3373120, Lj2g3v0191570, Lj0g3v0192489, Lj1g3v0786120, Lj1g3v5020690, Lj4g3v2140260, Lj5g3v0539680, Lj1g3v4485320, Lj0g3v0174649, Lj6g3v1629470, Lj0g3v0282239, Lj0g3v0271509, Lj1g3v2994520, Lj6g3v1605060,
Lj3g3v0948650, Lj0g3v0028089, Lj4g3v0363530, Ljmitog3v0000840, Lj0g3v0222429, Lj4g3v3002320, Lj0g3v0039809, Lj3g3v2718790, Lj0g3v0140919, Lj0g3v0014229, Lj4g3v0962290, Lj2g3v0265430, Lj0g3v0229039, Lj4g3v2403220, Lj5g3v0890540, Lj3g3v1993810, Lj6g3v1302950, Lj1g3v1786320, Lj0g3v0124909, Lj0g3v0093889, Lj3g3v3261480, Lj4g3v1260350, Lj1g3v2093260, Lj2g3v1014370, Lj1g3v1244800,
Lj0g3v0185679, Lj0g3v0242839, Lj4g3v2527070, Lj1g3v0411300, Lj3g3v0428920, Lj0g3v0036329, Lj0g3v0076729, Lj1g3v4804120, Lj2g3v0191560, Lj0g3v0111489, Lj1g3v2581030, Lj0g3v0158779, Lj6g3v1898110, Lj5g3v0706530, Lj0g3v0231849, Lj0g3v0124329, Lj5g3v0087260, Lj3g3v1062510, Lj0g3v0104439, Lj0g3v0241199, Lj3g3v0965660, Lj0g3v0156849, Lj0g3v0096319, Lj2g3v1368190, Lj2g3v2856030,
Lj0g3v0191459, Lj5g3v0614810, Lj0g3v0024809, Lj0g3v0112299, Lj3g3v0429500, Lj2g3v3163980, Lj0g3v0015049, Lj0g3v0175269, Lj1g3v5062500, Lj6g3v0529600, Lj4g3v2859530, Lj3g3v0139540, Lj2g3v0523390, Lj6g3v1372090, Lj2g3v2855950, Lj0g3v0187739, Lj6g3v0227440, Lj0g3v0011999, Lj5g3v2058590, Lj0g3v0151319, Lj5g3v1698960, Lj0g3v0252089, Lj1g3v0116720, Lj0g3v0236529, Lj2g3v0636910,
Lj1g3v2923020, Lj4g3v1345760, Lj0g3v0138599, Lj0g3v0073309, Lj4g3v0462540, Lj0g3v0004839, Lj6g3v1946330, Lj1g3v4753330, Lj0g3v0186909, Lj1g3v0395690, Lj4g3v0633290, Lj6g3v1372070, Lj3g3v1680420, Lj0g3v0256729, Lj6g3v1691320, Lj5g3v0321370, Lj0g3v0057119, Lj2g3v0981460, Lj1g3v4434220, Lj0g3v0070729, Lj6g3v1801990, Lj4g3v1599320, Lj6g3v0524090, Lj3g3v0290250, Lj0g3v0193159,
Lj2g3v1538410, Lj1g3v1497410, Lj0g3v0038299, Lj1g3v1787850, Lj1g3v4578650, Lj2g3v0286970, Lj3g3v1665810, Lj4g3v0758010, Lj4g3v2742920, Lj1g3v0262010, Lj0g3v0149849, Lj4g3v0609900, Lj5g3v0670530, Lj1g3v4419880, Lj4g3v1683210, Lj4g3v1212390, Lj0g3v0114019, Lj0g3v0171099, Lj0g3v0141759, Lj0g3v0275349, Lj0g3v0238019, Lj0g3v0016179, Lj3g3v0014450, Lj0g3v0258049, Lj0g3v0111349,
Lj1g3v4014000, Lj1g3v2581110, Lj0g3v0003759, Lj2g3v1389080, Lj6g3v2081390, Lj3g3v2576950, Lj0g3v0077909, Lj0g3v0203209, Lj5g3v1004320, Lj0g3v0249009, Lj5g3v0868380, Lj0g3v0073109, Lj0g3v0002949, Lj4g3v0462390, Lj0g3v0066659, Lj1g3v0052080, Lj2g3v1659620, Lj5g3v1015080, Lj3g3v2385360, Lj5g3v0405030, Lj3g3v0129310, Lj1g3v4763990, Lj5g3v1222620, Lj3g3v2247040, Lj0g3v0135139,
Lj2g3v3019690, Lj0g3v0255499, Lj6g3v1313040, Lj1g3v4103640, Lj0g3v0247099, Lj0g3v0124849, Lj5g3v0867080, Lj0g3v0210589, Lj0g3v0102309, Lj0g3v0178309, Lj6g3v1090150, Lj1g3v2908520, Lj0g3v0275159, Lj1g3v2611390, Lj0g3v0253329, Lj5g3v1873090, Lj6g3v0528460, Lj0g3v0264029, Lj0g3v0249649, Lj1g3v4851610, Lj6g3v0463420, Lj2g3v0621260, Lj0g3v0205439, Lj3g3v3337560, Lj6g3v0750040,
Lj4g3v0462570, Lj3g3v3627890, Lj0g3v0191809, Lj6g3v1422200, Lj4g3v2978970, Lj0g3v0179699, Lj6g3v1812150, Lj0g3v0143919, Lj1g3v0269120, Lj2g3v2125490, Lj4g3v2785800, Lj1g3v2627500, Lj0g3v0106389, Lj0g3v0068249, Lj2g3v3341850, Lj5g3v2297870, Lj4g3v0149380, Lj3g3v2040170, Lj5g3v2111940, Lj4g3v1215080, Lj0g3v0170879, Lj1g3v4694350, Lj4g3v0879210, Lj0g3v0115109, Lj0g3v0066249,
Lj0g3v0075739, Lj0g3v0278699, Lj0g3v0174889, Lj1g3v3753750, Lj3g3v2661300, Lj4g3v1333360, Lj2g3v2411420, Lj3g3v2441860, Lj0g3v0007859, Lj3g3v2926290, Lj4g3v1107550, Lj4g3v2573960, Lj0g3v0103949, Lj0g3v0200569, Lj0g3v0022969, Lj3g3v0461070, Lj4g3v2401170, Lj0g3v0284599, Lj2g3v2904900, Lj6g3v1372000, Lj3g3v3525980, Lj5g3v1548730, Lj2g3v0609590, Lj4g3v2604170, Lj0g3v0003119,
Lj5g3v1497970, Lj5g3v2240860, Lj0g3v0159959, Lj2g3v2352610, Lj2g3v1182680, Lj1g3v3557010, Lj0g3v0102239, Lj4g3v2119290, Lj2g3v2878320, Lj1g3v0450100, Lj5g3v2258450, Lj2g3v1468000, Lj0g3v0282079, Lj0g3v0041089, Lj5g3v2029530, Lj0g3v0219559, Lj1g3v3832560, Lj3g3v2027100, Lj4g3v0770830, Lj0g3v0189849, Lj1g3v5062660, Lj3g3v1642190, Lj5g3v1949480, Lj0g3v0081539, Lj2g3v0392960,
Lj0g3v0002909, Lj1g3v2227470, Lj2g3v1599670, Lj2g3v0062040, Lj1g3v1788250, Lj2g3v2507910, Lj4g3v2728260, Lj0g3v0218029, Lj0g3v0227089, Lj0g3v0230219, Lj0g3v0104319, Lj1g3v3116420, Lj0g3v0224409, Lj0g3v0202019, Lj3g3v1770610, Lj0g3v0153849, Lj1g3v4024040, Lj2g3v0658120, Lj0g3v0281929, Lj1g3v2265100, Lj0g3v0095369, Lj5g3v2133650, Lj0g3v0095179, Lj0g3v0145489, Lj2g3v0345140,
Lj0g3v0232459, Lj1g3v1527360, Lj0g3v0196529, Lj3g3v3315960, Lj5g3v1498030, Lj0g3v0196599, Lj2g3v1659290, Lj2g3v1647710, Lj1g3v3891750, Lj0g3v0070459, Lj5g3v0900680, Lj1g3v3833770, Lj0g3v0278769, Lj0g3v0257099, Lj1g3v0913250, Lj0g3v0238029, Lj2g3v1550180, Lj1g3v1380880, Lj0g3v0258679, Lj5g3v0817590, Lj0g3v0243229, Lj0g3v0172399, Lj0g3v0007369, Lj4g3v2691860, Lj1g3v2807980,
Lj3g3v1294570, Lj0g3v0032269, Lj3g3v2888570, Lj0g3v0071239, Lj1g3v0948740, Lj0g3v0064049, Lj1g3v4763950, Lj1g3v4579540, Lj0g3v0042239, Lj3g3v1906560, Lj2g3v0534710, Lj2g3v1012810, Lj3g3v3033180, Lj0g3v0042299, Lj2g3v0632430, Lj1g3v1219090, Lj2g3v0286990, Lj5g3v1118390, Lj0g3v0264399, Lj1g3v4863140, Lj5g3v1001970, Lj6g3v0778680, Lj0g3v0082929, Lj0g3v0200219, Lj4g3v0631130,
Lj1g3v4763960, Lj4g3v0000080, Lj4g3v1090510, Lj0g3v0218669, Lj6g3v1065710, Lj0g3v0099249, Lj4g3v2468360, Lj2g3v0092570, Lj1g3v2063090, Lj0g3v0034089, Lj1g3v0129600, Lj0g3v0067929, Lj0g3v0259689, Lj0g3v0245079, Lj6g3v0521760, Lj1g3v2611660, Lj2g3v3318790, Lj3g3v0381700, Lj0g3v0016299, Lj5g3v1131890, Lj0g3v0042459, Lj4g3v1330310, Lj1g3v1380990, Lj2g3v0911670, Lj0g3v0250949,
Lj4g3v0340660, Lj6g3v1077360, Lj0g3v0090559, Lj1g3v4690430, Lj5g3v1796830, Lj4g3v2989040, Lj5g3v0186680, Lj3g3v0765860, Lj1g3v4955180, Lj0g3v0045209, Lj4g3v2628850, Lj0g3v0206759, Lj0g3v0205689, Lj0g3v0155069, Lj0g3v0231349, Lj2g3v1090800, Lj3g3v2995830, Lj0g3v0090769, Lj0g3v0026799, Lj0g3v0132019, Lj4g3v1259110, Lj4g3v1329690, Lj1g3v4918560, Lj4g3v0486130, Lj6g3v1418050,
Lj1g3v4807670, Lj6g3v2156540, Lj1g3v3608330, Lj3g3v2906200, Lj0g3v0008259, Lj4g3v0462720, Lj0g3v0141159, Lj4g3v2023760, Lj4g3v1658870, Lj0g3v0250829, Lj0g3v0046569, Lj1g3v1650190, Lj3g3v1393810, Lj0g3v0193569, Lj5g3v0659610, Lj1g3v0682850.5, Lj0g3v0132989, Lj4g3v0450410, Lj2g3v2314950, Lj1g3v2557410, Lj1g3v3904370, Lj0g3v0278659, Lj4g3v1880570, Lj0g3v0068449, Lj0g3v0226869,
Lj2g3v0523240, Lj5g3v1177000, Lj0g3v0142009, Lj1g3v0177810, Lj1g3v1785690, Lj1g3v2941830, Lj1g3v5062430, Lj0g3v0176429, Lj0g3v0192319, Lj0g3v0188739, Lj1g3v2035240, Lj3g3v3453440, Lj4g3v1896540, Lj3g3v3755430, Lj3g3v0424150, Lj1g3v3979330, Lj6g3v1313050, Lj2g3v0571380, Lj0g3v0245329, Lj0g3v0124049, Lj3g3v3754400, Lj0g3v0013699, Lj0g3v0235569, Lj6g3v1984520, Lj1g3v3975720,
Lj0g3v0247899, Lj3g3v1145890, Lj5g3v1500420, Lj2g3v0878930, Lj4g3v1327640, Lj2g3v2572330, Lj4g3v0496720, Lj0g3v0179009, Lj6g3v2274350, Lj3g3v2309740, Lj4g3v3113430, Lj3g3v2576210, Lj6g3v1078150, Lj1g3v0913050, Lj3g3v0370380, Lj4g3v0496550, Lj3g3v3553960, Lj5g3v0670580, Lj0g3v0077169, Lj0g3v0061459, Lj3g3v2340910, Lj1g3v0841640, Lj0g3v0114699, Lj2g3v0179300, Lj0g3v0225789,
Lj1g3v4565050, Lj1g3v3542700, Lj0g3v0138179, Lj6g3v1239550, Lj3g3v0950070, Lj3g3v2576920, Lj4g3v3093940, Lj3g3v0275710, Lj0g3v0147039, Lj0g3v0125019, Lj5g3v0035490, Lj1g3v4692910, Lj0g3v0259359, Lj3g3v1876070, Lj0g3v0013689, Lj6g3v0434000, Lj6g3v2041890, Lj1g3v1638690, Lj0g3v0002989, Lj0g3v0068389, Lj0g3v0246209, Lj2g3v1817270, Lj0g3v0216079, Lj3g3v3386650, Lj1g3v0705240,
Lj0g3v0081929, Lj0g3v0101399, Lj0g3v0074889, Lj0g3v0229149, Lj6g3v1880000, Lj0g3v0106489, Lj1g3v2099350, Lj3g3v3557050, Lj4g3v1154470, Lj5g3v0975660, Lj5g3v0681030, Lj0g3v0130079, Lj1g3v3445310, Lj2g3v1104010, Lj6g3v2192280, Lj5g3v0746930, Lj1g3v2195290, Lj0g3v0083009, Lj1g3v1182220, Lj1g3v2953550, Lj1g3v4807640, Lj1g3v0705220, Lj2g3v1024230, Lj0g3v0128459, Lj1g3v3975920,
Lj3g3v2310000, Lj0g3v0146049, Lj0g3v0224469, Lj0g3v0220869, Lj3g3v1953310, Lj2g3v1573020, Lj0g3v0220979, Lj1g3v0898830, Lj1g3v3418780, Lj4g3v1285040, Lj1g3v2925250, Lj1g3v4789600, Lj0g3v0007509, Lj0g3v0115129, Lj0g3v0282469, Lj0g3v0018579, Lj4g3v0336860, Lj0g3v0252049, Lj6g3v0575010, Lj6g3v2017500, Lj0g3v0005099, Lj4g3v2742720, Lj1g3v3314180, Lj5g3v2133720, Lj2g3v3044230,
Lj2g3v1757230, Lj5g3v2013890, Lj6g3v1589760, Lj1g3v0579460, Lj1g3v0488910, Lj1g3v4484130, Lj0g3v0046349, Lj6g3v1093670, Lj0g3v0083849, Lj2g3v1349160, Lj2g3v1985210, Lj0g3v0191829, Lj0g3v0035799, Lj5g3v1156330, Lj1g3v1147470, Lj0g3v0257759, Lj0g3v0112439, Lj6g3v1753080, Lj6g3v0433900, Lj5g3v2300380, Lj0g3v0137569, Lj3g3v1411760, Lj0g3v0279499, Lj5g3v1170980, Lj0g3v0061479,
Lj5g3v0878390, Lj1g3v0385420, Lj5g3v2241260, Lj2g3v0523340, Lj5g3v0586570, Lj0g3v0200769, Lj5g3v0529050, Lj0g3v0279899, Lj4g3v2691820, Lj0g3v0132069, Lj1g3v4931400, Lj0g3v0196099, Lj3g3v0755210, Lj4g3v0462400, Lj5g3v2045240, Lj0g3v0256049, Lj0g3v0272959, Lj0g3v0210439, Lj0g3v0055019, Lj1g3v4047170, Lj3g3v1774050, Lj0g3v0047289, Lj4g3v0072180, Lj3g3v1770600, Lj0g3v0155699,
Lj0g3v0232139, Lj2g3v0044980, Lj6g3v1915620, Lj2g3v2351570, Lj2g3v2537500, Lj4g3v0768580, Lj3g3v1451440, Lj4g3v3014750, Lj5g3v2060750, Lj2g3v2510030, Lj0g3v0057809, Lj3g3v1145990, Lj3g3v0755190, Lj0g3v0099369, Lj0g3v0207009, Lj1g3v0131280, Lj2g3v0777420, Lj1g3v2253650, Lj4g3v2139480, Lj2g3v1728790, Lj0g3v0002169, Lj4g3v1635300, Lj0g3v0183909, Lj2g3v1068490, Lj3g3v3638970,
Lj4g3v0137730, Lj1g3v2631950, Lj0g3v0120319, Lj1g3v4694390, Lj5g3v0670570, Lj6g3v0669970, Lj1g3v3006700, Lj0g3v0074809, Lj1g3v1966210, Lj0g3v0209469, Lj3g3v1571320, Lj2g3v1984670, Lj0g3v0037189, Lj0g3v0092119, Lj0g3v0021999, Lj3g3v3627840, Lj4g3v0669650, Lj0g3v0019209, Lj1g3v1785700, Lj3g3v2576820, Lj2g3v2088370, Lj2g3v3223900, Lj5g3v0308890, Lj3g3v3639730, Lj1g3v0984410,
Lj1g3v0969930, Lj1g3v4226890, Lj3g3v2285490, Lj3g3v1606140, Lj0g3v0061379, Lj0g3v0064959, Lj0g3v0057109, Lj0g3v0022829, Lj1g3v1821070, Lj5g3v0526430, Lj2g3v1277890, Lj6g3v1092220, Lj0g3v0288449, Lj0g3v0112829, Lj1g3v0268960, Lj0g3v0170499, Lj0g3v0234989, Lj3g3v0755050, Lj3g3v1981300, Lj4g3v0510080, Lj1g3v0764460, Lj0g3v0069929, Lj0g3v0239589, Lj4g3v0096280, Lj1g3v1810030,
Lj0g3v0229189, Lj0g3v0046979, Lj0g3v0271539, Lj3g3v3236720, Lj1g3v4446730, Lj4g3v2371610, Lj1g3v3690060, Lj0g3v0228219, Lj0g3v0107329, Lj2g3v2125600, Lj3g3v0428500, Lj0g3v0097639, Lj4g3v0462650, Lj0g3v0130599, Lj0g3v0199279, Lj0g3v0083059, Lj0g3v0046229, Lj5g3v0539630, Lj1g3v1386870, Lj0g3v0250129, Lj0g3v0258599, Lj2g3v2843060, Lj0g3v0237719, Lj1g3v1853310, Lj0g3v0015169,
Lj2g3v1326360, Lj5g3v2013820, Lj0g3v0009109, Lj4g3v3113440, Lj6g3v1048870, Lj0g3v0111839, Lj2g3v0044870, Lj0g3v0187609, Lj1g3v4864270, Lj3g3v3188410, Lj3g3v2515290, Lj0g3v0083119, Lj0g3v0183699, Lj3g3v3690080, Lj3g3v1129030, Lj1g3v3078360, Lj1g3v4668090, Lj5g3v2099630, Lj1g3v3542690, Lj3g3v1684590, Lj1g3v1376650, Lj1g3v4695490, Lj1g3v3462900, Lj2g3v1391590, Lj1g3v4693250,
Lj0g3v0287749, Lj4g3v0998910, Lj4g3v2096080, Lj4g3v0669480, Lj3g3v0525170, Lj1g3v1134160, Lj0g3v0237169, Lj0g3v0083439, Lj6g3v2116820, Lj0g3v0022909, Lj2g3v1141900, Lj6g3v0508400, Lj0g3v0202879, Lj0g3v0074489, Lj0g3v0222679, Lj4g3v2692070, Lj2g3v1837150, Lj6g3v2206900, Lj4g3v1539290, Lj4g3v0575250, Lj0g3v0114859, Lj3g3v2661930, Lj0g3v0056499, Lj3g3v0950130, Lj2g3v2002020,
Lj0g3v0253319, Lj0g3v0256679, Lj0g3v0061649, Lj4g3v0462670, Lj0g3v0032729, Lj2g3v0636410, Lj4g3v0462680, Lj0g3v0076419, Lj5g3v1999030, Lj3g3v1773040, Lj0g3v0175189, Lj6g3v1443360, Lj2g3v3224560, Lj3g3v0950830, Lj0g3v0099579, Lj0g3v0093239, Lj0g3v0231159, Lj5g3v0615730, Lj5g3v0308940, Lj0g3v0278689, Lj6g3v1931530, Lj0g3v0148929, Lj0g3v0000289, Lj3g3v2272420, Lj1g3v1385150,
Lj5g3v1314600, Lj5g3v0310320, Lj1g3v2977040, Lj1g3v3580700, Lj0g3v0247809, Lj5g3v0855830, Lj0g3v0138469, Lj0g3v0008749, Lj1g3v1479440, Lj0g3v0261329, Lj1g3v1515810, Lj0g3v0100919, Lj0g3v0222879, Lj3g3v0619310, Lj1g3v0129300, Lj1g3v3832550, Lj0g3v0077999, Lj0g3v0015069, Lj0g3v0084699, Lj4g3v2139470, Lj4g3v0985590, Lj0g3v0095479, Lj5g3v1208100, Lj3g3v2767180, Lj0g3v0221989,
Lj6g3v0183830, Lj0g3v0021459, Lj4g3v1474150, Lj0g3v0171689, Lj1g3v0410100, Lj0g3v0277589, Lj1g3v0426630, Lj0g3v0270869, Lj0g3v0249579, Lj2g3v2380100, Lj0g3v0194189, Lj4g3v0321560, Lj1g3v3597270, Lj0g3v0179159, Lj0g3v0076559, Lj0g3v0084529, Lj5g3v0526580, Lj1g3v4446820, Lj0g3v0213589, Lj5g3v0615360, Lj2g3v1985240, Lj0g3v0042289, Lj3g3v0439810, Lj3g3v0275670, Lj3g3v3032060,
Lj0g3v0048269, Lj0g3v0043199, Lj5g3v2179630, Lj5g3v1381580, Lj2g3v2843050, Lj4g3v2140010, Lj5g3v1875220, Lj3g3v1130080, Lj3g3v0275740, Lj0g3v0259729, Lj1g3v0385440, Lj1g3v1649060, Lj0g3v0245389, Lj5g3v1206520, Lj0g3v0060519, Lj4g3v0998900, Lj3g3v0488320, Lj3g3v3640210, Lj1g3v0411480, Lj1g3v1786330, Lj4g3v2214910, Lj3g3v0478070, Lj2g3v3318870, Lj0g3v0172769, Lj0g3v0161479,
Lj6g3v2275160, Lj3g3v2296580, Lj3g3v1605080, Lj2g3v0798840, Lj3g3v0797410, Lj0g3v0129469, Lj0g3v0189529, Lj2g3v1757240, Lj1g3v2373600, Lj3g3v0797510, Lj1g3v0841540, Lj0g3v0130249, Lj5g3v0875590, Lj0g3v0106229, Lj6g3v2245590, Lj1g3v2611550, Lj5g3v1426470, Lj5g3v0615900, Lj3g3v0807810, Lj0g3v0236029, Lj2g3v1022290, Lj0g3v0109549, Lj2g3v0632260, Lj1g3v3608400, Lj4g3v2603690,
Lj3g3v0948430, Lj6g3v1089020, Lj4g3v2717070, Lj5g3v1302280, Lj0g3v0088099, Lj1g3v4538850, Lj3g3v0755200, Lj1g3v3891910, Lj0g3v0008179, Lj1g3v0095190, Lj0g3v0093939, Lj0g3v0231449, Lj1g3v3609560, Lj0g3v0003039, Lj0g3v0036259, Lj0g3v0033729, Lj6g3v0523820, Lj1g3v1787640, Lj3g3v2062690, Lj4g3v1440710, Lj2g3v1292150, Lj0g3v0071119, Lj5g3v0155480, Lj0g3v0043869, Lj6g3v1559260,
Lj0g3v0023449, Lj3g3v2664340, Lj0g3v0192099, Lj1g3v4955140, Lj1g3v4446800, Lj2g3v2013130, Lj0g3v0243329, Lj0g3v0099019, Lj0g3v0110309, Lj6g3v0180310, Lj2g3v1549580, Lj6g3v0609540, Lj0g3v0046019, Lj1g3v4763820, Lj0g3v0010839, Lj3g3v3500130, Lj5g3v0322390, Lj6g3v1887910, Lj6g3v1078160, Lj3g3v1407490, Lj0g3v0011259, Lj0g3v0065419, Lj4g3v2057310, Lj3g3v0002220, Lj4g3v2742700,
Lj0g3v0199569, Lj0g3v0255789, Lj3g3v1642010, Lj5g3v1697840, Lj5g3v2111950, Lj2g3v0438880, Lj0g3v0101929, Lj4g3v1388450, Lj0g3v0018259, Lj2g3v0190540, Lj4g3v0816690, Lj0g3v0255199, Lj0g3v0158409, Lj3g3v0950430, Lj0g3v0144899, Lj0g3v0192609, Lj2g3v1337630, Lj3g3v3525950, Lj0g3v0183619, Lj3g3v1340130, Lj0g3v0223089, Lj4g3v0047620, Lj0g3v0072939, Lj0g3v0101559, Lj0g3v0155749,
Lj0g3v0238309, Lj4g3v1881320, Lj1g3v4317490, Lj2g3v2087770, Lj3g3v1855790, Lj4g3v1328870, Lj4g3v0450110, Lj0g3v0258449, Lj0g3v0153909, Lj4g3v1335280, Lj0g3v0003109, Lj0g3v0217979, Lj3g3v0349320, Lj6g3v0057890, Lj0g3v0268909, Lj4g3v1388910, Lj2g3v1574150, Lj0g3v0191379, Lj0g3v0177609, Lj6g3v2082410, Lj0g3v0126799, Lj0g3v0131659, Lj0g3v0209819, Lj2g3v0205690, Lj3g3v0462090,
Lj3g3v0948640, Lj1g3v1943910, Lj2g3v0632030, Lj2g3v0690350, Lj0g3v0014639, Lj5g3v2216090, Lj0g3v0236609, Lj0g3v0240869, Lj1g3v2839200, Lj3g3v1993830, Lj6g3v1382350, Lj0g3v0006369, Lj0g3v0024419, Lj0g3v0261969, Lj0g3v0270189, Lj4g3v0341110, Lj2g3v0635870, Lj5g3v1426510, Lj5g3v1692530, Lj6g3v1693560, Lj0g3v0085049, Lj4g3v1156590, Lj4g3v3114800, Lj0g3v0091629, Lj0g3v0161539,
Lj4g3v1335360, Lj1g3v3404410, Lj4g3v1037750, Lj0g3v0239969, Lj5g3v1014790, Lj2g3v0856500, Lj3g3v0948340, Lj2g3v0227030, Lj6g3v0714540, Lj1g3v0261830, Lj2g3v2974850, Lj1g3v0318480, Lj6g3v2043280, Lj2g3v0636000, Lj6g3v1692530, Lj0g3v0156569, Lj2g3v3318820, Lj2g3v0156850, Lj0g3v0126019, Lj0g3v0137459, Lj1g3v3358840, Lj0g3v0057639, Lj2g3v0190550, Lj0g3v0059779, Lj0g3v0163429,
Lj0g3v0179279, Lj4g3v2091490, Lj1g3v3981480, Lj6g3v0927120, Lj3g3v0290230, Lj0g3v0100499, Lj5g3v1329820, Lj4g3v0163990, Lj5g3v2297860, Lj2g3v2365850, Lj5g3v0471390, Lj0g3v0070789, Lj6g3v1318570, Lj0g3v0200019, Lj3g3v1061490, Lj0g3v0271219, Lj0g3v0174979, Lj4g3v0386220, Lj1g3v4317500, Lj3g3v1297210, Lj1g3v2294920, Lj0g3v0071529, Lj5g3v1015380, Lj0g3v0195929, Lj2g3v2507880,
Lj0g3v0235489, Lj4g3v1130570, Lj2g3v2124260, Lj0g3v0107339, Lj4g3v2020420, Lj4g3v0072460, Lj3g3v3155150, Lj0g3v0203149, Lj4g3v0575550, Lj4g3v0119590, Lj0g3v0276359, Lj1g3v3768350, Lj0g3v0223079, Lj0g3v0150009, Lj0g3v0169639, Lj2g3v1196330, Lj0g3v0022879, Lj3g3v1684640, Lj0g3v0235759, Lj1g3v3705000, Lj2g3v1203390, Lj1g3v0395640, Lj5g3v0508150, Lj1g3v0050960, Lj1g3v2370090,
Lj4g3v0340950, Lj3g3v2909730, Lj3g3v3376240, Lj3g3v0755710, Lj4g3v0630810, Lj5g3v1207880, Lj5g3v1073690, Lj0g3v0216329, Lj2g3v2646160, Lj2g3v1729120, Lj0g3v0023109, Lj4g3v1970870, Lj5g3v2179800, Lj1g3v2450180, Lj3g3v3475640, Lj0g3v0105959, Lj2g3v1024220, Lj3g3v1113640, Lj2g3v2659340, Lj1g3v4565000, Lj1g3v4693020, Lj1g3v3835820, Lj0g3v0120859, Lj1g3v3596030, Lj1g3v1364470,
Lj0g3v0158419, Lj2g3v3341860, Lj5g3v2258610, Lj1g3v2580720, Lj0g3v0110079, Lj5g3v2183810, Lj5g3v0713370, Lj0g3v0262849, Lj4g3v0686560, Lj1g3v4484100, Lj0g3v0045769, Lj0g3v0074899, Lj1g3v4419740, Lj1g3v1356820, Lj1g3v1625460, Lj0g3v0087599, Lj3g3v2850090, Lj2g3v1659300, Lj1g3v3381230, Lj0g3v0228059, Lj2g3v2183230, Lj2g3v3339320, Lj4g3v2951210, Lj0g3v0003809, Lj1g3v2994560,
Lj0g3v0278669, Lj5g3v1131970, Lj0g3v0060489, Lj3g3v0618110, Lj6g3v1690540, Lj0g3v0102979, Lj5g3v1004070, Lj1g3v3902870, Lj3g3v3082280, Lj0g3v0078579, Lj2g3v0636170, Lj4g3v1273920, Lj0g3v0136699, Lj3g3v0680280, Lj0g3v0068139, Lj0g3v0145589, Lj5g3v1497950, Lj0g3v0217169, Lj2g3v3019680, Lj0g3v0198429, Lj0g3v0143629, Lj5g3v1533320, Lj0g3v0022129, Lj0g3v0045719, Lj0g3v0271389,
Lj1g3v2626090, Lj0g3v0032659, Lj6g3v0574600, Lj0g3v0156599, Lj1g3v2724940, Lj0g3v0017359, Lj1g3v5020700, Lj3g3v0950420, Lj4g3v0177480, Lj0g3v0092229, Lj4g3v3113780, Lj2g3v0010340, Lj3g3v1112910, Lj3g3v1728950, Lj2g3v0634920, Lj3g3v0275730, Lj3g3v1956740, Lj0g3v0013919, Lj1g3v3847240, Lj0g3v0202959, Lj0g3v0279469, Lj0g3v0067129, Lj0g3v0037949, Lj1g3v0841460, Lj4g3v2860640,
Lj0g3v0019929, Lj0g3v0186899, Lj0g3v0101859, Lj1g3v1787780, Lj0g3v0023099, Lj3g3v1340380, Lj5g3v0855870, Lj4g3v2121690, Lj1g3v1720120, Lj0g3v0108379, Lj0g3v0282949, Lj1g3v2582330, Lj0g3v0243009, Lj3g3v0599560, Lj3g3v3314930, Lj1g3v3975190, Lj0g3v0040689, Lj4g3v1614620, Lj6g3v1559350, Lj2g3v1022340, Lj1g3v2842340, Lj2g3v3090610, Lj0g3v0205379, Lj2g3v0276590, Lj2g3v0764320,
Lj1g3v4578920, Lj1g3v2559470, Lj0g3v0164019, Lj5g3v1354030, Lj1g3v2611490, Lj3g3v1340410, Lj1g3v4528460, Lj0g3v0125849, Lj3g3v0937890, Lj3g3v2315320, Lj1g3v2036400, Lj0g3v0116679, Lj0g3v0110969, Lj3g3v2316610, Lj1g3v0786100, Lj1g3v2611560, Lj2g3v3337320, Lj0g3v0200409, Lj0g3v0069949, Lj0g3v0164249, Lj0g3v0042479, Lj1g3v1182020, Lj1g3v4528540, Lj0g3v0042809, Lj2g3v1439550,
Lj3g3v3747850, Lj0g3v0073439, Lj5g3v1014840, Lj1g3v1931360, Lj4g3v0586760, Lj1g3v0385580, Lj5g3v1412910, Lj4g3v1329090, Lj4g3v1683260, Lj1g3v4917520, Lj4g3v0450710, Lj1g3v0415440, Lj5g3v1131870, Lj4g3v0485410, Lj5g3v0444870, Lj1g3v1525860, Lj2g3v2843570, Lj1g3v5062710, Lj2g3v0523450, Lj5g3v1015570, Lj0g3v0141089, Lj1g3v4875740, Lj0g3v0137839, Lj0g3v0136609, Lj1g3v0476730,
Lj1g3v0526490, Lj0g3v0271109, Lj0g3v0163059, Lj0g3v0040299, Lj0g3v0252879, Lj5g3v1174290, Lj0g3v0049389, Lj3g3v3154020, Lj0g3v0050479, Lj0g3v0184199, Lj4g3v2801610, Lj1g3v2627460, Lj0g3v0212309, Lj3g3v0300690, Lj0g3v0238839, Lj5g3v0875550, Lj3g3v1953470, Lj3g3v3375960, Lj4g3v2616120, Lj3g3v1983600, Lj1g3v4181230, Lj0g3v0134419, Lj0g3v0014239, Lj4g3v1399960, Lj1g3v1008900,
Lj3g3v0290320, Lj0g3v0097059, Lj5g3v1117180, Lj4g3v0654190, Lj0g3v0244349, Lj1g3v0416130, Lj4g3v2963420, Lj5g3v1498360, Lj1g3v0112910, Lj6g3v0466690, Lj4g3v2267490, Lj3g3v1475800, Lj4g3v2193560, Lj5g3v0615850, Lj3g3v0824920, Lj3g3v2848820, Lj6g3v1078570, Lj5g3v1927250, Lj1g3v4012930, Lj1g3v4528590, Lj0g3v0190959, Lj6g3v0933450, Lj0g3v0273829, Lj0g3v0178409, Lj5g3v1631050,
Lj6g3v0524030, Lj0g3v0055559, Lj3g3v2635570, Lj0g3v0143809, Lj0g3v0250379, Lj0g3v0131669, Lj2g3v2017670, Lj3g3v0075590, Lj0g3v0229939, Lj0g3v0087779, Lj3g3v2908380, Lj0g3v0185479, Lj0g3v0074139, Lj2g3v0635950, Lj1g3v1091120, Lj1g3v4027090, Lj2g3v0621190, Lj3g3v1015560, Lj1g3v4578670, Lj1g3v0695110, Lj3g3v0681760, Lj1g3v2806680, Lj3g3v2740690, Lj1g3v3443830, Lj1g3v1316860,
Lj2g3v1521950, Lj3g3v3006150, Lj4g3v1286140, Lj0g3v0037069, Lj5g3v1913870, Lj1g3v3443820, Lj0g3v0186069, Lj0g3v0020909, Lj2g3v0741770, Lj0g3v0048099, Lj1g3v3847180, Lj0g3v0166859, Lj4g3v1725050, Lj2g3v1267220, Lj3g3v2027050, Lj5g3v1548760, Lj1g3v3690410, Lj1g3v1527400, Lj4g3v1389280, Lj5g3v1208390, Lj0g3v0098939, Lj0g3v0207689, Lj3g3v1993790, Lj3g3v0612690, Lj3g3v0211950,
Lj0g3v0091189, Lj4g3v0879070, Lj0g3v0155479, Lj0g3v0005509, Lj4g3v0669820, Lj0g3v0247119, Lj2g3v0632190, Lj0g3v0056569, Lj1g3v1785980, Lj6g3v1077980, Lj1g3v3358730, Lj2g3v1731300, Lj0g3v0098039, Lj0g3v0273619, Lj4g3v1388380, Lj0g3v0280609, Lj3g3v2807890, Lj4g3v0524590, Lj3g3v1149140, Lj1g3v4959920, Lj6g3v1050170, Lj5g3v1533440, Lj1g3v3330330, Lj0g3v0092369, Lj0g3v0103019,
Lj5g3v0988570, Lj3g3v3261490, Lj1g3v0604800, Lj2g3v0205820, Lj1g3v2581020, Lj4g3v0336600, Lj4g3v0972330, Lj1g3v2908510, Lj2g3v2125470, Lj4g3v2140000, Lj4g3v0843260, Lj0g3v0260539, Lj6g3v1008140, Lj3g3v3085480, Lj3g3v1667290, Lj0g3v0159469, Lj3g3v2484060, Lj0g3v0171639, Lj1g3v1733480, Lj5g3v0817650, Lj0g3v0117739, Lj5g3v1872910, Lj5g3v2288560, Lj6g3v1900290, Lj0g3v0282879,
Lj4g3v0281020, Lj1g3v0162530, Lj0g3v0102089, Lj0g3v0001549, Lj2g3v1574170, Lj0g3v0039249, Lj0g3v0245469, Lj6g3v0925810, Lj1g3v4830500, Lj5g3v2179920, Lj0g3v0057829, Lj0g3v0047059, Lj5g3v2111980, Lj0g3v0032989, Lj0g3v0269399, Lj6g3v1065730, Lj0g3v0014519, Lj1g3v0318470, Lj3g3v2664400, Lj0g3v0255939, Lj5g3v0483850, Lj0g3v0022899, Lj3g3v0618220, Lj1g3v2143310, Lj6g3v1093280,
Lj4g3v0177630, Lj0g3v0212609, Lj1g3v0450070, Lj2g3v0632640, Lj1g3v1222460, Lj0g3v0163669, Lj1g3v2611670, Lj0g3v0224219, Lj3g3v0669080, Lj0g3v0169739, Lj3g3v2851190, Lj0g3v0103999, Lj3g3v0938080, Lj3g3v0917060, Lj0g3v0058519, Lj2g3v3315670, Lj6g3v0227430, Lj0g3v0198439, Lj0g3v0156889, Lj1g3v1787940, Lj1g3v3767240, Lj1g3v4667920, Lj4g3v2618510, Lj1g3v1787670, Lj3g3v0681690,
Lj6g3v1918230, Lj1g3v3903040, Lj3g3v2320750, Lj2g3v2661790, Lj0g3v0044639, Lj2g3v0561240, Lj6g3v0830410, Lj0g3v0098179, Lj3g3v3260400, Lj1g3v3329300, Lj0g3v0280289, Lj0g3v0253809, Lj0g3v0175769, Lj0g3v0213089, Lj5g3v1914100, Lj1g3v2096030, Lj4g3v2539320, Lj1g3v2807970, Lj0g3v0156199, Lj3g3v2693070, Lj2g3v1644350, Lj3g3v3430220, Lj1g3v3330340, Lj0g3v0163719, Lj2g3v1499300,
Lj1g3v4752620, Lj1g3v0627530, Lj1g3v1686770, Lj5g3v0308990, Lj5g3v2045090, Lj6g3v1722670, Lj5g3v0746820, Lj2g3v0690150, Lj1g3v0705130, Lj1g3v4446940, Lj0g3v0059809, Lj0g3v0068379, Lj2g3v1365810, Lj3g3v0797380, Lj3g3v0200830, Lj4g3v0149390, Lj1g3v5034680, Lj1g3v1442570, Lj1g3v0748050, Lj3g3v2576800, Lj1g3v5062480, Lj0g3v0017259, Lj6g3v0184210, Lj0g3v0155689, Lj2g3v0604130,
Lj1g3v0244480, Lj6g3v0842470, Lj0g3v0075409, Lj4g3v1330750, Lj3g3v1225610, Lj5g3v2166110, Lj0g3v0176969, Lj1g3v4955050, Lj0g3v0263979, Lj0g3v0134359, Lj5g3v1496810, Lj3g3v0565020, Lj5g3v0528980, Lj0g3v0088319, Lj0g3v0281589, Lj0g3v0097169, Lj3g3v1953560, Lj3g3v1182380, Lj1g3v0593720, Lj1g3v4554580, Lj0g3v0096329, Lj0g3v0235939, Lj1g3v3441340, Lj0g3v0061189, Lj6g3v0607180,
Lj2g3v0345100, Lj3g3v1652310, Lj0g3v0231889, Lj5g3v2099720, Lj3g3v1546580, Lj2g3v2088250, Lj0g3v0063929, Lj0g3v0173729, Lj0g3v0179449, Lj0g3v0251949, Lj3g3v3338600, Lj0g3v0150479.2, Lj0g3v0241989, Lj0g3v0018899, Lj4g3v1683060, Lj1g3v0129310, Lj1g3v3556880, Lj6g3v1692520, Lj0g3v0215359, Lj1g3v4139610, Lj0g3v0231339, Lj0g3v0126029, Lj0g3v0247749, Lj0g3v0020409, Lj1g3v2093420,
Lj6g3v1641210, Lj6g3v2192220, Lj3g3v0478140, Lj0g3v0049419, Lj1g3v0416180, Lj0g3v0249369, Lj5g3v0941890, Lj2g3v3339060, Lj0g3v0207099, Lj0g3v0248999, Lj1g3v4226840, Lj0g3v0016839, Lj0g3v0286289, Lj5g3v1004000, Lj0g3v0018279, Lj0g3v0143029, Lj2g3v3337450, Lj2g3v0156860, Lj0g3v0288639, Lj3g3v0663820, Lj3g3v2809240, Lj0g3v0152289, Lj2g3v1455190, Lj2g3v2985980, Lj0g3v0067409,
Lj4g3v1212340, Lj0g3v0244089, Lj4g3v2292360, Lj4g3v2214810, Lj3g3v2027420, Lj4g3v0341040, Lj0g3v0010329, Lj0g3v0191749, Lj0g3v0225289, Lj1g3v3580410, Lj3g3v3337630, Lj5g3v0612050, Lj0g3v0163269, Lj3g3v2058580, Lj4g3v0485640, Lj4g3v1635220, Lj4g3v2179150, Lj0g3v0079639, Lj3g3v2576430, Lj1g3v3975650, Lj0g3v0202389, Lj2g3v1014430, Lj6g3v2218250, Lj1g3v1779000, Lj2g3v0658110,
Lj4g3v0423160, Lj0g3v0200869, Lj1g3v3384690, Lj2g3v3337430, Lj0g3v0278109, Lj1g3v3558150, Lj0g3v0067499, Lj3g3v2807880, Lj0g3v0126549, Lj0g3v0020609, Lj0g3v0205609, Lj1g3v0318460, Lj2g3v0743150, Lj4g3v0771030, Lj2g3v0604270, Lj0g3v0082759, Lj1g3v3992550, Lj5g3v0878190, Lj0g3v0271559, Lj5g3v1224660, Lj0g3v0087379, Lj0g3v0149119, Lj0g3v0079479, Lj0g3v0155039, Lj3g3v1820540,
Lj0g3v0281959, Lj5g3v2244670, Lj1g3v4515480, Lj3g3v0742540, Lj0g3v0118319, Lj1g3v2977090, Lj0g3v0151859, Lj0g3v0082829, Lj0g3v0078829, Lj1g3v3906730, Lj3g3v3541710, Lj4g3v1333540, Lj3g3v0429510, Lj1g3v2808020, Lj1g3v4106900, Lj0g3v0010989, Lj3g3v3737710, Lj2g3v0621180, Lj0g3v0119289, Lj6g3v1463930, Lj6g3v1707240, Lj4g3v1335580, Lj1g3v0318560, Lj4g3v2034050, Lj0g3v0123599,
Lj4g3v3113650, Lj0g3v0245359, Lj0g3v0252639, Lj1g3v0362060, Lj0g3v0246309, Lj1g3v4680340, Lj0g3v0123259, Lj0g3v0189779, Lj0g3v0122999, Lj2g3v0276580, Lj5g3v0642840, Lj0g3v0095379, Lj0g3v0243259, Lj1g3v2173060, Lj0g3v0266029, Lj1g3v5062570, Lj3g3v0718580, Lj3g3v1981150, Lj4g3v1597110, Lj3g3v3737700, Lj1g3v2627530, Lj0g3v0186169, Lj1g3v3847170, Lj4g3v2803790, Lj4g3v1440770,
Lj0g3v0193819, Lj6g3v1996010, Lj3g3v2441710, Lj2g3v1277820, Lj3g3v2809100, Lj3g3v2837410, Lj0g3v0167859, Lj3g3v0966430, Lj0g3v0272019, Lj4g3v2603640, Lj4g3v0153740, Lj5g3v1699330, Lj3g3v3639410, Lj0g3v0021299, Lj6g3v1879980, Lj0g3v0072289, Lj0g3v0287939, Lj2g3v0661620, Lj0g3v0014249, Lj3g3v2210370, Lj0g3v0164829, Lj5g3v1016940, Lj6g3v1066060, Lj4g3v2824380, Lj1g3v3904230,
Lj1g3v4590870, Lj4g3v0620590, Lj0g3v0125679, Lj6g3v0523810, Lj0g3v0168629, Lj0g3v0138689, Lj1g3v4205490, Lj6g3v1028680, Lj1g3v0705440, Lj6g3v0096470, Lj0g3v0042269, Lj0g3v0277039, Lj1g3v3330310, Lj0g3v0096639, Lj4g3v2406440, Lj6g3v1693220, Lj0g3v0226929, Lj0g3v0140339, Lj2g3v0571610, Lj0g3v0195539, Lj0g3v0063949, Lj3g3v0394870, Lj5g3v0780710, Lj4g3v0213590, Lj4g3v0189960,
Lj5g3v2302930, Lj3g3v3053420, Lj1g3v1207750, Lj0g3v0231169, Lj3g3v1541330, Lj6g3v0922170, Lj4g3v2253570, Lj2g3v0658190, Lj1g3v0604880, Lj0g3v0231829, Lj0g3v0221289, Lj0g3v0145549, Lj1g3v0095100, Lj2g3v1068960, Lj1g3v1820930, Lj3g3v1010930, Lj5g3v1864530, Lj4g3v2603590, Lj3g3v1128980, Lj1g3v0726940, Lj0g3v0017079, Lj3g3v3314920, Lj0g3v0011449, Lj6g3v2017370, Lj2g3v0636210,
Lj0g3v0278889, Lj3g3v0965760, Lj0g3v0117399, Lj1g3v3231340, Lj1g3v4730360, Lj4g3v2603780, Lj0g3v0153989, Lj0g3v0263589, Lj4g3v2172480, Lj2g3v3339680, Lj5g3v0308900, Lj5g3v1326730, Lj0g3v0097829, Lj6g3v2006090, Lj2g3v1757220, Lj1g3v3964540, Lj1g3v2512710, Lj1g3v3330680, Lj0g3v0075889, Lj2g3v1155570, Lj4g3v2715930, Lj6g3v2218300, Lj0g3v0266819, Lj0g3v0006989, Lj0g3v0152309,
Lj0g3v0162689, Lj2g3v2002500, Lj3g3v0428630, Lj4g3v0669810, Lj0g3v0185229, Lj0g3v0163089, Lj0g3v0174519, Lj5g3v2183660, Lj4g3v0768540, Lj0g3v0187289, Lj2g3v0854160, Lj0g3v0275329, Lj0g3v0151559, Lj0g3v0141369, Lj6g3v0057840, Lj0g3v0056849, Lj0g3v0229919, Lj5g3v2168370, Lj3g3v1983390, Lj0g3v0154689, Lj0g3v0275079, Lj0g3v0250879, Lj0g3v0248919, Lj0g3v0098379, Lj0g3v0069659
